Organism: Tianweitania sediminis. Proteins placed by automatic annotation (unreviewed entries).

Sub-pathway: D-ribose 5-phosphate from beta-D-ribopyranose
Step 2 of 2: ribokinase (EC 2.7.1.15). Genes: rbsK (J5Y06_20690, A0A8J7R4K5)
  D-ribose + ATP = D-ribose 5-phosphate + ADP + H(+) [RHEA:13697]

Pathway: D-ribose degradation (carbohydrate metabolism) in Tianweitania sediminis.
